Tricarboxylic acid cycle in Corynebacterium occultum

Class: Carbohydrate metabolism. Proteins placed by automatic annotation (unreviewed entries).

Sub-pathway: (S)-malate from fumarate
Step 1 of 1: fumarate hydratase (EC 4.2.1.2). Genes: fumC (COCCU_04695, A0A6B8W6F4)
  (S)-malate = fumarate + H2O [RHEA:12460]

Sub-pathway: oxaloacetate from (S)-malate (quinone route)
Step 1 of 1: malate dehydrogenase (quinone) (EC 1.1.5.4). Genes: mqo (COCCU_08765, A0A6B8W6Y0)
  (S)-malate + a quinone = a quinol + oxaloacetate [RHEA:46012]

Sub-pathway: isocitrate from oxaloacetate
Step 1 of 2: citrate synthase (unknown stereospecificity) (EC 2.3.3.16); citrate (Si)-synthase (EC 2.3.3.1). Genes: prpC2 (COCCU_03015, A0A6B8W3Q8), gltA2 (COCCU_03745, A0A6B8WJS7)
  oxaloacetate + acetyl-CoA + H2O = citrate + CoA + H(+) [RHEA:16845]
Step 2 of 2: aconitate hydratase (EC 4.2.1.3); 2-methylisocitrate dehydratase (EC 4.2.1.99). Genes: acn (COCCU_07555, A0A6B8W1P9)
  citrate = D-threo-isocitrate [RHEA:10336]
  (2S,3R)-3-hydroxybutane-1,2,3-tricarboxylate = 2-methyl-cis-aconitate + H2O [RHEA:17941]

Sub-pathway: succinyl-CoA from 2-oxoglutarate (dehydrogenase route)
Step 1 of 1: dihydrolipoyllysine-residue succinyltransferase (EC 2.3.1.61); oxoglutarate dehydrogenase (succinyl-transferring) (EC 1.2.4.2). Genes: odhA (COCCU_05375, A0A6B8W3C5)
  N(6)-[(R)-dihydrolipoyl]-L-lysyl-[protein] + succinyl-CoA = N(6)-[(R)-S(8)-succinyldihydrolipoyl]-L-lysyl-[protein] + CoA [RHEA:15213]
  N(6)-[(R)-lipoyl]-L-lysyl-[protein] + 2-oxoglutarate + H(+) = N(6)-[(R)-S(8)-succinyldihydrolipoyl]-L-lysyl-[protein] + CO2 [RHEA:12188]

Sub-pathway: succinate from succinyl-CoA (ligase route)
Step 1 of 1: succinate--CoA ligase (ADP-forming) (EC 6.2.1.5); succinate--CoA ligase (GDP-forming) (EC 6.2.1.4). Genes: sucC (COCCU_09290, A0A6B8VQC4), sucD (COCCU_09295, A0A6B8VUB5)
  succinate + ATP + CoA = succinyl-CoA + ADP + phosphate [RHEA:17661]
  GTP + succinate + CoA = succinyl-CoA + GDP + phosphate [RHEA:22120]
